DTTP biosynthesis in Mesoflavibacter zeaxanthinifaciens subsp. sabulilitoris

Class: Pyrimidine metabolism. Proteins placed by automatic annotation (unreviewed entries).

Member: thymidylate synthase (EC 2.1.1.45). Genes: thyA (C7H61_01395, A0A2T1NLW7)
  dUMP + (6R)-5,10-methylene-5,6,7,8-tetrahydrofolate = 7,8-dihydrofolate + dTMP [RHEA:12104]
